Protein translocation > peroxisome > PEX19 insertion system > membrane anchor component PEX3
Eragrostis curvula, MapMan bin assignment (PLAZA 5.0)

Identifier: 23.4.2.2
Parent bin: Protein translocation > peroxisome > PEX19 insertion system

Genes assigned to this bin (2):
- EJB05_42553
- EJB05_42572
